thymine degradation in Oribacterium sp. NK2B42
Subsystem of Oribacterium_sp._NK2B42_[OrispNK2B42_FD]-draft (thh32/MiMiC2), a genome-scale metabolic model of Oribacterium sp. NK2B42. It holds 3 reactions and 3 genes.

reaction | equation | compartment | EC | gene rule | PMID
rxn00720_c0: 5,6-Dihydrouracil:NADP+ oxidoreductase | NADP + Hydrouracil <-> H+ + NADPH + Uracil | cytosol | 1.3.1.2 | scaffold00001_199070_200287 or scaffold00016_7781_8974 or scaffold00024_20052_18676 | -
rxn01028_c0: 5,6-Dihydrothymine:NADP+ oxidoreductase | NADP + Dihydrothymine <-> H+ + NADPH + Thymine | cytosol | 1.3.1.2 | scaffold00001_199070_200287 or scaffold00016_7781_8974 or scaffold00024_20052_18676 | -
rxn11754_c0: 5,6-dihydro-5-fluorouracil:NADP+ 5-oxidoreductase | H+ + NADPH + 5-FU <-> NADP + 5-Fluorodihydrouracil | cytosol | 1.3.1.2 | scaffold00001_199070_200287 or scaffold00016_7781_8974 or scaffold00024_20052_18676 | -

Genes: scaffold00001_199070_200287, scaffold00016_7781_8974, scaffold00024_20052_18676